Polypeptide chain elongation in Clostridium sartagoforme AAU1

Class: Protein biosynthesis. Proteins placed by automatic annotation (unreviewed entries).

Other members. Genes: efp (A500_17050, R9BUL6)
